MapMan bin: Protein biosynthesis > aminoacyl-tRNA synthetase activities > phenylalanine-tRNA ligase
Species: Davidia involucrata
Database: MapMan bin assignment (PLAZA 5.0)
Identifier: 17.2.15
Parent bin: Protein biosynthesis > aminoacyl-tRNA synthetase activities

Genes assigned to this bin (3):
- Dinv25393
- Dinv25394
- Dinv31163
